# Peptidoglycan biosynthesis - Lentilactobacillus laojiaonis
KEGG pathway llao00550
Organism: Lentilactobacillus laojiaonis (Prokaryotes > Bacteria > Bacilli > Lentilactobacillus)
Derived from the reference map by orthology, which does not show that the pathway is active here.
Only part of this genome's gene assignments is listed here.
Class: Metabolism > Glycan biosynthesis and metabolism

[Reactions]
* UDP-N-acetyl-alpha-D-glucosamine => UDP-N-acetyl-3-(1-carboxyvinyl)-D-glucosamine. Phosphoenolpyruvate + UDP-N-acetyl-alpha-D-glucosamine <=> UDP-N-acetyl-3-(1-carboxyvinyl)-D-glucosamine + Orthophosphate (R00660, EC 2.5.1.7). Catalysed by UDP-N-acetylglucosamine 1-carboxyvinyltransferase: LHL71_05195.
* UDP-N-acetyl-3-(1-carboxyvinyl)-D-glucosamine => UDP-N-acetylmuramate. UDP-N-acetylmuramate + NAD+ <=> UDP-N-acetyl-3-(1-carboxyvinyl)-D-glucosamine + NADH + H+ (R03191, EC 1.3.1.98). Catalysed by UDP-N-acetylmuramate dehydrogenase: murB (LHL71_04445).
* UDP-N-acetylmuramate => UDP-N-acetylmuramoyl-L-alanine. ATP + UDP-N-acetylmuramate + L-Alanine <=> ADP + Orthophosphate + UDP-N-acetylmuramoyl-L-alanine (R03193, EC 6.3.2.8). Catalysed by UDP-N-acetylmuramate--alanine ligase: murC (LHL71_02430).
* UDP-N-acetylmuramoyl-L-alanine => UDP-N-acetylmuramoyl-L-alanyl-D-glutamate. ATP + UDP-N-acetylmuramoyl-L-alanine + D-Glutamate <=> ADP + Orthophosphate + UDP-N-acetylmuramoyl-L-alanyl-D-glutamate (R02783, EC 6.3.2.9). Catalysed by UDP-N-acetylmuramoylalanine--D-glutamate ligase: murD (LHL71_01800).
* UDP-N-acetylmuramoyl-L-alanyl-gamma-D-glutamyl-L-lysine + D-Alanyl-D-alanine => UDPMurNAc(oyl-L-Ala-D-gamma-Glu-L-Lys-D-Ala-D-Ala). ATP + UDP-N-acetylmuramoyl-L-alanyl-gamma-D-glutamyl-L-lysine + D-Alanyl-D-alanine <=> ADP + Orthophosphate + UDPMurNAc(oyl-L-Ala-D-gamma-Glu-L-Lys-D-Ala-D-Ala) (R04573, EC 6.3.2.10). Catalysed by UDP-N-acetylmuramoyl-tripeptide--D-alanyl-D-alanine ligase: LHL71_05170.
* UDPMurNAc(oyl-L-Ala-D-gamma-Glu-L-Lys-D-Ala-D-Ala) + di-trans,poly-cis-Undecaprenyl phosphate => MurAc(oyl-L-Ala-D-gamma-Glu-L-Lys-D-Ala-D-Ala)-diphospho-undecaprenol. UDPMurNAc(oyl-L-Ala-D-gamma-Glu-L-Lys-D-Ala-D-Ala) + di-trans,poly-cis-Undecaprenyl phosphate <=> UMP + MurAc(oyl-L-Ala-D-gamma-Glu-L-Lys-D-Ala-D-Ala)-diphospho-undecaprenol (R05629, EC 2.7.8.13). Catalysed by phospho-N-acetylmuramoyl-pentapeptide-transferase: mraY (LHL71_01795).
* MurAc(oyl-L-Ala-D-gamma-Glu-L-Lys-D-Ala-D-Ala)-diphospho-undecaprenol => Undecaprenyl-diphospho-N-acetylmuramoyl-(N-acetylglucosamine)-L-alanyl-gamma-D-glutamyl-L-lysyl-D-alanyl-D-alanine. MurAc(oyl-L-Ala-D-gamma-Glu-L-Lys-D-Ala-D-Ala)-diphospho-undecaprenol + UDP-N-acetyl-alpha-D-glucosamine <=> Undecaprenyl-diphospho-N-acetylmuramoyl-(N-acetylglucosamine)-L-alanyl-gamma-D-glutamyl-L-lysyl-D-alanyl-D-alanine + UDP (R05662, EC 2.4.1.227). Catalysed by UDP-N-acetylglucosamine--N-acetylmuramyl-(pentapeptide) pyrophosphoryl-undecaprenol N-acetylglucosamine transferase: murG (LHL71_01805).
* Undecaprenyl-diphospho-N-acetylmuramoyl-(N-acetylglucosamine)-L-alanyl-gamma-D-glutamyl-L-lysyl-D-alanyl-D-alanine => Undecaprenyl-diphospho-N-acetylmuramoyl-(N-acetylglucosamine)-L-alanyl-D-isoglutaminyl-L-lysyl-D-alanyl-D-alanine. ATP + Undecaprenyl-diphospho-N-acetylmuramoyl-(N-acetylglucosamine)-L-alanyl-gamma-D-glutamyl-L-lysyl-D-alanyl-D-alanine + Ammonia <=> ADP + Orthophosphate + Undecaprenyl-diphospho-N-acetylmuramoyl-(N-acetylglucosamine)-L-alanyl-D-isoglutaminyl-L-lysyl-D-alanyl-D-alanine (R05030, EC 6.3.5.13). Catalysed by lipid II isoglutaminyl synthase (glutamine-hydrolysing): LHL71_04260; lipid II isoglutaminyl synthase (glutamine-hydrolysing): LHL71_04255.
* UDP-N-acetylmuramoyl-L-alanyl-D-glutamate => UDP-N-acetylmuramoyl-L-alanyl-gamma-D-glutamyl-meso-2,6-diaminopimelate. ATP + UDP-N-acetylmuramoyl-L-alanyl-D-glutamate + meso-2,6-Diaminoheptanedioate <=> ADP + Orthophosphate + UDP-N-acetylmuramoyl-L-alanyl-gamma-D-glutamyl-meso-2,6-diaminopimelate (R02788, EC 6.3.2.13). Catalysed by UDP-N-acetylmuramoyl-L-alanyl-D-glutamate--2,6-diaminopimelate ligase: LHL71_02320.
* UDP-N-acetylmuramoyl-L-alanyl-gamma-D-glutamyl-meso-2,6-diaminopimelate + D-Alanyl-D-alanine => UDP-N-acetylmuramoyl-L-alanyl-D-glutamyl-6-carboxy-L-lysyl-D-alanyl-D-alanine. ATP + UDP-N-acetylmuramoyl-L-alanyl-gamma-D-glutamyl-meso-2,6-diaminopimelate + D-Alanyl-D-alanine <=> ADP + Orthophosphate + UDP-N-acetylmuramoyl-L-alanyl-D-glutamyl-6-carboxy-L-lysyl-D-alanyl-D-alanine (R04617, EC 6.3.2.10). Catalysed by UDP-N-acetylmuramoyl-tripeptide--D-alanyl-D-alanine ligase: LHL71_05170.
* UDP-N-acetylmuramoyl-L-alanyl-D-glutamyl-6-carboxy-L-lysyl-D-alanyl-D-alanine + di-trans,poly-cis-Undecaprenyl phosphate => Undecaprenyl-diphospho-N-acetylmuramoyl-L-alanyl-D-glutamyl-meso-2,6-diaminopimeloyl-D-alanyl-D-alanine. UDP-N-acetylmuramoyl-L-alanyl-D-glutamyl-6-carboxy-L-lysyl-D-alanyl-D-alanine + di-trans,poly-cis-Undecaprenyl phosphate <=> UMP + Undecaprenyl-diphospho-N-acetylmuramoyl-L-alanyl-D-glutamyl-meso-2,6-diaminopimeloyl-D-alanyl-D-alanine (R05630, EC 2.7.8.13). Catalysed by phospho-N-acetylmuramoyl-pentapeptide-transferase: mraY.
* Undecaprenyl-diphospho-N-acetylmuramoyl-L-alanyl-D-glutamyl-meso-2,6-diaminopimeloyl-D-alanyl-D-alanine => Undecaprenyl-diphospho-N-acetylmuramoyl-(N-acetylglucosamine)-L-alanyl-D-glutamyl-meso-2,6-diaminopimeloyl-D-alanyl-D-alanine. Undecaprenyl-diphospho-N-acetylmuramoyl-L-alanyl-D-glutamyl-meso-2,6-diaminopimeloyl-D-alanyl-D-alanine + UDP-N-acetyl-alpha-D-glucosamine <=> Undecaprenyl-diphospho-N-acetylmuramoyl-(N-acetylglucosamine)-L-alanyl-D-glutamyl-meso-2,6-diaminopimeloyl-D-alanyl-D-alanine + UDP (R05032, EC 2.4.1.227). Catalysed by UDP-N-acetylglucosamine--N-acetylmuramyl-(pentapeptide) pyrophosphoryl-undecaprenol N-acetylglucosamine transferase: murG.
* UDP-N-acetyl-3-(1-carboxyvinyl)-D-glucosamine => UDP-N-acetylmuramate. UDP-N-acetylmuramate + NADP+ <=> UDP-N-acetyl-3-(1-carboxyvinyl)-D-glucosamine + NADPH + H+ (R03192, EC 1.3.1.98). Catalysed by UDP-N-acetylmuramate dehydrogenase: murB.
* D-Alanine <=> D-Alanyl-D-alanine. ATP + 2 D-Alanine <=> ADP + Orthophosphate + D-Alanyl-D-alanine (R01150, EC 6.3.2.4). Catalysed by D-alanine-D-alanine ligase: LHL71_04125.
* di-trans,poly-cis-Undecaprenol => di-trans,poly-cis-Undecaprenyl phosphate. ATP + di-trans,poly-cis-Undecaprenol <=> ADP + di-trans,poly-cis-Undecaprenyl phosphate (R05626, EC 2.7.1.66). Catalysed by undecaprenol kinase: LHL71_03505.
* trans,trans-Farnesyl diphosphate => di-trans,poly-cis-Undecaprenyl diphosphate. trans,trans-Farnesyl diphosphate + 8 Isopentenyl diphosphate <=> di-trans,poly-cis-Undecaprenyl diphosphate + 8 Diphosphate (R06447, EC 2.5.1.31). Catalysed by undecaprenyl diphosphate synthase: LHL71_03695.

[Other genes on the map]
* LHL71_01970: FtsW\/RodA\/SpoVE family cell cycle protein [K03588; EC 2.4.99.28]
* LHL71_03240: penicillin-binding protein [K05366; EC 2.4.99.28, 3.4.16.4]
* LHL71_04160: rod shape-determining protein RodA [K05837; EC 2.4.99.28]
* LHL71_00315: D-alanyl-D-alanine carboxypeptidase [K07258; EC 3.4.16.4]
* LHL71_00730: serine hydrolase [K07258; EC 3.4.16.4]
* LHL71_05735: D-alanyl-D-alanine carboxypeptidase [K07258; EC 3.4.16.4]
* LHL71_01790: penicillin-binding protein [K08724]
* LHL71_02360: PBP1A family penicillin-binding protein [K12555; EC 2.4.99.28, 3.4.16.4]
